Organism: Conexivisphaera calida NAS-02, genome GCF_013340765.1 (Nitrososphaerota); 14 of 21 orthologous groups of one pathway present.

- SUI1, Translation initiation factor 1 (eIF-1/SUI1) (COG0023): NAS2_RS02175 (WP_174448123.1, 103 aa)
- Efp, Translation elongation factor P (EF-P)/translation initiation factor 5A (eIF-5A) (COG0231): NAS2_RS07750 (WP_174449108.1, 131 aa)
- InfA, Translation initiation factor IF-1 (COG0361): NAS2_RS01110 (WP_174447944.1, 102 aa)
- FusA, Translation elongation factor EF-G, a GTPase (COG0480): NAS2_RS00875 (WP_174447902.1, 730 aa)
- InfB, Translation initiation factor IF-2, a GTPase (COG0532): NAS2_RS01835 (WP_174448061.1, 594 aa)
- SUI2, Translation initiation factor 2, alpha subunit (eIF-2alpha) (COG1093): NAS2_RS08075 (WP_174449166.1, 268 aa)
- GCD2, Translation initiation factor 2B subunit, eIF-2B alpha/beta/delta family (COG1184): NAS2_RS07445 (WP_174449057.1, 326 aa), NAS2_RS07450 (WP_232085650.1, 315 aa)
- eRF1, Peptide chain release factor 1 (eRF1) (COG1503): NAS2_RS00815 (WP_232085540.1, 432 aa)
- GCD7, Translation initiation factor 2, beta subunit (eIF-2beta)/eIF-5 N-terminal domain (COG1601): NAS2_RS01100 (WP_174447942.1, 139 aa)
- TIF6, Translation initiation factor 6 (eIF-6) (COG1976): NAS2_RS07925 (WP_174449140.1, 224 aa)
- EFB1, Translation elongation factor EF-1beta (COG2092): NAS2_RS01270 (WP_174447967.1, 91 aa)
- SelB, Selenocysteine-specific translation elongation factor SelB (COG3276): NAS2_RS04110 (WP_174448470.1, 292 aa)
- TEF1, Translation elongation factor EF-1alpha (GTPase) (COG5256): NAS2_RS01250 (WP_174447964.1, 443 aa)
- GCD11, Translation initiation factor 2, gamma subunit (eIF-2gamma, GTPase) (COG5257): NAS2_RS01845 (WP_174448063.1, 414 aa)
Not found in this genome: TufA (COG0050), Pth (COG0193), PrfA (COG0216), Tsf (COG0264), InfC (COG0290), PrfB (COG1186), PrfC (COG4108)

Pathway or system: Translation factors.
